# RNA processing > RNA modification > mRNA polyadenylation > Cleavage and Polyadenylation Specificity Factor (CPSF) complex > component CPSF160/Yhh1

Organism: Oryza sativa Japonica Group
Source: MapMan bin assignment (MapMan store resource 541)

Genes assigned to this bin (1):
- LOC9266269 (probable cleavage and polyadenylation specificity factor subunit 1)

Identifier: 16.2.2.2.1
Parent bin: RNA processing > RNA modification > mRNA polyadenylation > Cleavage and Polyadenylation Specificity Factor (CPSF) complex
